Organism: Rhodnius prolixus. Proteins placed by automatic annotation (unreviewed entries).

Other members. Genes: RPRC002055 (T1HDD8), RPRC005956 (T1HPI2)

Pathway: protein sumoylation (protein modification) in Rhodnius prolixus.
